A KEGG organism pathway
Organism: Methylibium petroleiphilum (Prokaryotes > Bacteria > Betaproteobacteria > Methylibium)
Derived from the reference map by orthology, which does not show that the pathway is active here.

## Genes
  Mpe_A2751: exonuclease RecJ [K07462; EC 3.1.-.-]
  Mpe_A2341: conserved hypothetical protein [K03111]
  Mpe_A0111: single-strand binding protein [K03111]
  ssb (Mpe_B0351): single-strand binding protein [K03111]
  Mpe_A1664: single-strand binding protein [K03111]
  Mpe_A0652: DNA replication and repair protein RecO [K03584]
  Mpe_A2532: DNA replication and repair protein RecR [K06187]
  Mpe_A0075: RecA protein [K03553]
  Mpe_A1148: DNA-directed DNA polymerase [K02335; EC 2.7.7.7]
  Mpe_A3236: holliday junction DNA helicase [K03550]
  Mpe_A0327: putative holliday junction DNA helicase protein [K03551; EC 5.6.2.4]
  Mpe_A0482: putative holliday junction endodeoxyribonuclease protein [K01159; EC 3.1.21.10]
  Mpe_A3737: putative ATP-dependent DNA helicase [K03655; EC 5.6.2.4]
  Mpe_B0389: RecG-like helicase [K03655; EC 5.6.2.4]
  Mpe_A2252: DNA polymerase III, alpha subunit [K02337; EC 2.7.7.7]
  Mpe_A0002: DNA polymerase III, beta subunit [K02338; EC 2.7.7.7]
  Mpe_A2534: DNA-directed DNA polymerase [K02343; EC 2.7.7.7]
  Mpe_A0216: DNA polymerase III, delta subunit [K02340; EC 2.7.7.7]
  Mpe_A1859: DNA polymerase III, delta prime subunit [K02341; EC 2.7.7.7]
  Mpe_A0049: DNA-directed DNA polymerase [K02342; EC 2.7.7.7]
  Mpe_A2256: DNA polymerase III, epsilon subunit [K02342; EC 2.7.7.7]
  Mpe_A3347: exonuclease [K02342; EC 2.7.7.7]
  Mpe_A1941: DNA polymerase III, chi subunit [K02339; EC 2.7.7.7]
  Mpe_A0133: replication restart DNA helicase PriA [K04066; EC 5.6.2.4]
  Mpe_A1527: restart primosome assembly protein PriB [K02686]

This pathway is Homologous recombination - Methylibium petroleiphilum.
KEGG pathway mpt03440
Class: Genetic Information Processing > Replication and repair
